Hexose metabolism in Algoriphagus machipongonensis

Class: Carbohydrate metabolism. Proteins placed by automatic annotation (unreviewed entries).

Member: aldose 1-epimerase (EC 5.1.3.3). Genes: ALPR1_02035 (A3HV10), ALPR1_06190 (A3HZ04)
  alpha-D-glucose = beta-D-glucose [RHEA:10264]
